# Butanoate metabolism - Actinobacillus arthritidis
KEGG pathway aart00650
Organism: Actinobacillus arthritidis (Prokaryotes > Bacteria > other Gammaproteobacteria > Actinobacillus)
Derived from the reference map by orthology, which does not show that the pathway is active here.
Class: Metabolism > Carbohydrate metabolism

[Reactions]
- Succinate <=> Fumarate. Quinone + Succinate <=> Hydroquinone + Fumarate (R02164, EC 1.3.5.1). Catalysed by succinate dehydrogenase iron-sulfur subunit: NYR89_09675; succinate dehydrogenase subunit C: frdC (NYR89_09680); succinate dehydrogenase subunit D: frdD (NYR89_09685).
- Pyruvate => (S)-2-Acetolactate. (S)-2-Acetolactate + CO2 <=> 2 Pyruvate (R00226, EC 2.2.1.6). Catalysed by acetolactate synthase I/II/III large subunit: ilvG (NYR89_06525); acetolactate synthase I/III small subunit: ilvN (NYR89_03005); acetolactate synthase II small subunit: ilvM (NYR89_06530).
- Crotonoyl-CoA <=> (S)-3-Hydroxybutanoyl-CoA. (S)-3-Hydroxybutanoyl-CoA <=> Crotonoyl-CoA + H2O (R03026, EC 4.2.1.17). Catalysed by 3-hydroxyacyl-CoA dehydrogenase / enoyl-CoA hydratase / 3-hydroxybutyryl-CoA epimerase: NYR89_02660.
- (S)-3-Hydroxybutanoyl-CoA <=> Acetoacetyl-CoA. (S)-3-Hydroxybutanoyl-CoA + NAD+ <=> Acetoacetyl-CoA + NADH + H+ (R01975, EC 1.1.1.35). Catalysed by 3-hydroxyacyl-CoA dehydrogenase / enoyl-CoA hydratase / 3-hydroxybutyryl-CoA epimerase: NYR89_02660.
- (S)-3-Hydroxybutanoyl-CoA <=> (R)-3-Hydroxybutanoyl-CoA (R03276, EC 5.1.2.3). Catalysed by 3-hydroxyacyl-CoA dehydrogenase / enoyl-CoA hydratase / 3-hydroxybutyryl-CoA epimerase: NYR89_02660.
- Glutaconyl-1-CoA => Crotonoyl-CoA. Glutaconyl-1-CoA <=> Crotonoyl-CoA + CO2 (R03028, EC 1.3.8.6, 7.2.4.5). Catalysed by carboxybiotin decarboxylase: NYR89_10480.
